Organism: Rattus norvegicus (translated from human by orthology)
Evidence: text mining, prediction, high-throughput screens or automatic expansion of pathway diagrams; not curated as such by hand

Text-mined or predicted regulation:
Transcription factors without a cited paper, each regulates transcription of [this gene product]: A0A8I5ZMQ8, E2f4, Egr1, Esr1, Ets1, Fos, Gata2, Mitf, Spi1, Tal1, Tfap2c [PAZAR, DoRothEA confidence D]; A6KC47 [HOCOMOCO, PAZAR, DoRothEA confidence C]; Mef2c, Smad5 [ReMap, DoRothEA confidence D]

Target: Cdv3
Identifier: A0A8I6GA98